FAD biosynthesis in Halosimplex rubrum

Class: Cofactor biosynthesis. Proteins placed by automatic annotation (unreviewed entries).

Sub-pathway: FAD from FMN
Step 1 of 1: FAD synthase (EC 2.7.7.2). Genes: ribL (HZS55_10510, A0A7D5P0B2)
  FMN + ATP + H(+) = FAD + diphosphate [RHEA:17237]
